MapMan bin: Coenzyme metabolism > tetrapyrrol biosynthesis > 5-aminolevulinic acid formation > glutamyl-tRNA reductase regulation
Species: Cardamine hirsuta
Database: MapMan bin assignment (PLAZA 5.0)
Identifier: 7.12.1.3
Parent bin: Coenzyme metabolism > tetrapyrrol biosynthesis > 5-aminolevulinic acid formation
Child terms with annotated genes: Coenzyme metabolism > tetrapyrrol biosynthesis > 5-aminolevulinic acid formation > glutamyl-tRNA reductase regulation > regulatory factor (FLU) (1); Coenzyme metabolism > tetrapyrrol biosynthesis > 5-aminolevulinic acid formation > glutamyl-tRNA reductase regulation > regulatory factor (GluTRBP) (1)

Coenzyme metabolism > tetrapyrrol biosynthesis > 5-aminolevulinic acid formation > glutamyl-tRNA reductase regulation > regulatory factor (FLU) (1):
CARHR088970

Coenzyme metabolism > tetrapyrrol biosynthesis > 5-aminolevulinic acid formation > glutamyl-tRNA reductase regulation > regulatory factor (GluTRBP) (1):
CARHR097080
